Heme A biosynthesis in Lysinibacillus macroides

Class: Porphyrin-containing compound metabolism. Proteins placed by automatic annotation (unreviewed entries).

Sub-pathway: heme A from heme O
Step 1 of 1: heme a synthase (EC 1.17.99.9). Genes: ctaA (ADM90_04205, A0A0M9DJ90)
  Fe(II)-heme o + 2 A + H2O = Fe(II)-heme a + 2 AH2 [RHEA:63388]
